One subsystem of EMBL GEMs Rickettsia typhi str Wilmington, a genome-scale metabolic model of Rickettsia typhi str Wilmington: 11 reactions and 6 genes.
The model file names no subsystems; reactions are grouped by the subsystem or pathway that their identifiers have in BiGG, VMH, KEGG or MetaCyc, so a group may be only a fragment of its pathway.

- H2O + Two linked disacharide pentapeptide and tripeptide murein units (uncrosslinked, middle of chain) => D-Alanine + Two linked disacharide tetrapeptide and tripeptide murein units (uncrosslinked, middle of chain) in the periplasm. Murein D,D-carboxypeptidase (murein5p3p) (periplasm) (EC 3.4.16.4), encoded by WP_011190838.1.
- 2 Undecaprenyl-diphospho-N-acetylmuramoyl-(N-acetylglucosamine)-L-ala-D-glu-meso-2,6-diaminopimeloyl-D-ala-D-ala [cytosol] => 2 H+ [cytosol] + 2 Undecaprenyl diphosphate [cytosol] + Two linked disacharide pentapeptide murein units (uncrosslinked, middle of chain) [periplasm]. Murein polymerizing transglycosylase, encoded by WP_011190656.1 or WP_011191004.1 or WP_011191225.1 or (WP_011190656.1 and WP_011191025.1).
- Two linked disacharide pentapeptide murein units (uncrosslinked, middle of chain) => D-Alanine + Two disacharide linked murein units, pentapeptide crosslinked tetrapeptide (A2pm->D-ala) (middle of chain) in the periplasm. Murein crosslinking transpeptidase 1A:(A2pm->D-ala) (periplasm), encoded by WP_011191002.1.
- H2O + Two disacharide linked murein units, pentapeptide crosslinked tetrapeptide (A2pm->D-ala) (middle of chain) => D-Alanine + Two disacharide linked murein units, tetrapeptide corsslinked tetrapeptide (A2pm->D-ala) (middle of chain) in the periplasm. Murein D,D-carboxypeptidase (murein5px4p) (periplasm) (EC 3.4.16.4), encoded by WP_011190838.1.
- Two linked disacharide pentapeptide murein units (uncrosslinked, middle of chain) => D-Alanyl-D-alanine + Two disacharide linked murein units, pentapeptide corsslinked tripeptide (A2pm->A2pm) (middle of chain) in the periplasm. Murein crosslinking transpeptidase 1B:(A2pm->A2pm) (periplasm), encoded by WP_011191002.1.
- H2O + Two disacharide linked murein units, pentapeptide corsslinked tripeptide (A2pm->A2pm) (middle of chain) => D-Alanyl-D-alanine + Two disacharide linked murein units, tripeptide crosslinked tripeptide (A2pm->A2pm) (middle of chain) in the periplasm. Murein L,D-carboxypeptidase (murein5px3p) (periplasm) (EC 3.4.17.13), no gene assigned.
- H2O + Two linked disacharide pentapeptide murein units (uncrosslinked, middle of chain) => D-Alanine + Two linked disacharide pentapeptide and tetrapeptide murein units (uncrosslinked, middle of chain) in the periplasm. Murein D,D-carboxypeptidase (murein5p5p) (periplasm) (EC 3.4.16.4), encoded by WP_011190838.1.
- H2O + Two linked disacharide pentapeptide and tetrapeptide murein units (uncrosslinked, middle of chain) => D-Alanine + Two linked disacharide tetrapeptide murein units (uncrosslinked, middle of chain) in the periplasm. Murein D,D-carboxypeptidase (murein5p4p) (periplasm) (EC 3.4.16.4), encoded by WP_011190838.1.
- Undecaprenyl-diphospho-N-acetylmuramoyl-(N-acetylglucosamine)-L-ala-D-glu-meso-2,6-diaminopimeloyl-D-ala-D-ala [cytosol] + Two linked disacharide pentapeptide murein units (uncrosslinked, middle of chain) [periplasm] => H+ [cytosol] + Undecaprenyl diphosphate [cytosol] + Three linked disacharide pentapeptide murein units (uncrosslinked, middle of chain) [periplasm]. Murein polymerizing transglycosylase 2 (three linked units), encoded by WP_011190656.1 or (WP_011190656.1 and WP_011191025.1).
- Three linked disacharide pentapeptide murein units (uncrosslinked, middle of chain) => 2 D-Alanine + Three disacharide linked murein units (pentapeptide crosslinked tetrapeptide (A2pm->D-ala) tetrapeptide corsslinked tetrapeptide (A2pm->D-ala)) (middle of chain) in the periplasm. Murein crosslinking transpeptidase 1A:(A2pm->D-ala) (periplasm), encoded by WP_011191002.1.
- H2O + Three disacharide linked murein units (pentapeptide crosslinked tetrapeptide (A2pm->D-ala) tetrapeptide corsslinked tetrapeptide (A2pm->D-ala)) (middle of chain) => D-Alanine + Three disacharide linked murein units (tetrapeptide crosslinked tetrapeptide (A2pm->D-ala) & tetrapeptide corsslinked tetrapeptide (A2pm->D-ala)) (middle of chain) in the periplasm. Murein D,D-carboxypeptidase (murein5px4px4p) (periplasm) (EC 3.4.16.4), encoded by WP_011190838.1.

Genes: WP_011191002.1, WP_011190838.1, WP_011190656.1, WP_011191004.1, WP_011191225.1, WP_011191025.1

Subsystem: Murein Biosynthesis